AGORA2 Barnesiella intestinihominis ERR2230085: Vitamin B2 metabolism
Organism: Barnesiella intestinihominis ERR2230085
10 reactions and 9 genes.

1. 3,4-Dihydroxy-2-butanone-4-phosphate synthase, EC 4.1.99.12
   D-ribulose 5-phosphate(2-) → 3,4-dihydroxy-2-butanone 4-phosphate + Formate + H+  (cytosol)
   Genes: ERR2230085.contigs.RAST.CDS.937 and ERR2230085.contigs.RAST.CDS.937

2. riboflavin synthase, EC 2.5.1.9
   4-(1-D-Ribitylamino)-5-aminouracil + 3,4-dihydroxy-2-butanone 4-phosphate → 6,7-Dimethyl-8-(1-D-ribityl)lumazine + 2 H2O + phosphate  (cytosol)
   Genes: ERR2230085.contigs.RAST.CDS.1656

3. riboflavin synthase, EC 2.5.1.9
   2 6,7-Dimethyl-8-(1-D-ribityl)lumazine → 4-(1-D-Ribitylamino)-5-aminouracil + Riboflavin  (cytosol)
   Genes: ERR2230085.contigs.RAST.CDS.2865

4. Riboflavin Kinase, EC 2.7.1.26
   ATP + Riboflavin → ADP + FMN + H+  (cytosol)
   Genes: ERR2230085.contigs.RAST.CDS.1614 and ERR2230085.contigs.RAST.CDS.1614

5. FMN Adenylyltransferase, EC 2.7.7.2
   ATP + FMN + H+ → FAD + Diphosphate  (cytosol)
   Genes: ERR2230085.contigs.RAST.CDS.1614 and ERR2230085.contigs.RAST.CDS.1614

6. GTP cyclohydrolase II, EC 3.5.4.25
   GTP + 3 H2O → 2,5-Diamino-6-hydroxy-4-(5-phosphoribosylamino)-pyrimidine + Formate + 2 H+ + Diphosphate  (cytosol)
   Genes: ERR2230085.contigs.RAST.CDS.937

7. diaminohydroxyphosphoribosylaminopyrimidine deaminase, EC 3.5.4.26
   2,5-Diamino-6-hydroxy-4-(5-phosphoribosylamino)-pyrimidine + H2O + H+ → 5-Amino-6-(5-phosphoribosylamino)uracil + Ammonium  (cytosol)
   Genes: ERR2230085.contigs.RAST.CDS.203 and ERR2230085.contigs.RAST.CDS.203

8. 5-amino-6-(5-phosphoribosylamino)uracil reductase, EC 1.1.1.193
   5-Amino-6-(5-phosphoribosylamino)uracil + H+ + NADPH → 5-Amino-6-(5-phosphoribitylamino)uracil + NADP+  (cytosol)
   Genes: ERR2230085.contigs.RAST.CDS.203

9. GTP diphosphokinase, EC 2.7.6.5
   ATP + GTP → AMP + Guanosine 3-diphosphate 5-triphosphate + H+  (cytosol)
   Genes: ERR2230085.contigs.RAST.CDS.2426 or ERR2230085.contigs.RAST.CDS.408

10. 5-Nucleotidase (dTMP), EC 3.1.3.35, 3.1.3.5, 3.1.3.89
   H2O + NMN → phosphate + N-Ribosylnicotinamide  (cytosol)
   Genes: ERR2230085.contigs.RAST.CDS.1028 or ERR2230085.contigs.RAST.CDS.1029